A KEGG organism pathway
Organism: Xenopus tropicalis (tropical clawed frog) (Eukaryotes > Animals > Amphibians > Anura)
Projected from a reference pathway through KEGG orthologs, so not all of it need apply to this organism.

Reaction sequence 1
Step 1: 1-Phosphatidyl-D-myo-inositol => 1-Phosphatidyl-1D-myo-inositol 4-phosphate. ATP + 1-Phosphatidyl-D-myo-inositol <=> ADP + 1-Phosphatidyl-1D-myo-inositol 4-phosphate (R03361, EC 2.7.1.67). Catalysed by phosphatidylinositol 4-kinase A: pi4ka (100127709); phosphatidylinositol 4-kinase type 2: pi4k2b (549707), pi4k2a (594904); phosphatidylinositol 4-kinase B: pi4kb (100124755).
Step 2: 1-Phosphatidyl-1D-myo-inositol 4-phosphate => 1-Phosphatidyl-D-myo-inositol 4,5-bisphosphate. ATP + 1-Phosphatidyl-1D-myo-inositol 4-phosphate <=> ADP + 1-Phosphatidyl-D-myo-inositol 4,5-bisphosphate (R03469, EC 2.7.1.68). Catalysed by 1-phosphatidylinositol-4-phosphate 5-kinase: pip5k1c (100145583), pip5k1b (100380056), pip5k1a (448746); phosphatidylinositol-4-phosphate 5-kinase-like protein 1: pip5kl1 (100490940).
Step 3: 1-Phosphatidyl-D-myo-inositol 4,5-bisphosphate => D-myo-Inositol 1,4,5-trisphosphate. 1-Phosphatidyl-D-myo-inositol 4,5-bisphosphate + H2O <=> D-myo-Inositol 1,4,5-trisphosphate + 1,2-Diacyl-sn-glycerol (R03435, EC 3.1.4.11). Catalysed by phosphatidylinositol phospholipase C, gamma-1: 100496658, plcg1 (100496674); phosphatidylinositol phospholipase C, delta: plcd4 (100379715), plcd1 (100488677), plcd3 (100497993); phosphatidylinositol phospholipase C, beta: plcb4 (100125098), plcb3 (100487267), plcb2 (101734935), plcb1 (780394); phosphatidylinositol phospholipase C, gamma-2: plcg2 (100496686); phosphatidylinositol phospholipase C, epsilon: plce1 (100495530); phosphatidylinositol phospholipase C, eta: plch2 (100487353), plch1 (100497252).
Step 4: D-myo-Inositol 1,4,5-trisphosphate => 1D-myo-Inositol 1,3,4,5-tetrakisphosphate. ATP + D-myo-Inositol 1,4,5-trisphosphate <=> ADP + 1D-myo-Inositol 1,3,4,5-tetrakisphosphate (R03433, EC 2.7.1.127). Catalysed by 1D-myo-inositol-triphosphate 3-kinase: itpka (100486229), itpkb (100497340), itpkc (779709).

Reaction sequence 2
Step 1: 1D-myo-Inositol 1,3,4,5-tetrakisphosphate => 1D-myo-Inositol 1,3,4-trisphosphate. 1D-myo-Inositol 1,3,4,5-tetrakisphosphate + H2O <=> 1D-myo-Inositol 1,3,4-trisphosphate + Orthophosphate (R03430, EC 3.1.3.56). Catalysed by inositol polyphosphate 5-phosphatase INPP5A: inpp5a (548959); inositol polyphosphate 5-phosphatase INPP5J/K: inpp5k (100127685), inpp5j (779554).
Step 2: 1D-myo-Inositol 1,3,4-trisphosphate => D-myo-Inositol 3,4-bisphosphate. 1D-myo-Inositol 1,3,4-trisphosphate + H2O <=> D-myo-Inositol 3,4-bisphosphate + Orthophosphate (R03427, EC 3.1.3.57). Catalysed by inositol polyphosphate 1-phosphatase: inpp1 (100144649).
Step 3: D-myo-Inositol 3,4-bisphosphate => 1D-myo-Inositol 3-phosphate. D-myo-Inositol 3,4-bisphosphate + H2O <=> 1D-myo-Inositol 3-phosphate + Orthophosphate (R04372, EC 3.1.3.66). Catalysed by inositol polyphosphate-4-phosphatase: inpp4b (100496097), inpp4a (780177).
Step 4: 1D-myo-Inositol 3-phosphate => myo-Inositol. 1D-myo-Inositol 3-phosphate + H2O <=> myo-Inositol + Orthophosphate (R01187, EC 3.1.3.25). Catalysed by myo-inositol-1(or 4)-monophosphatase: impa2 (100379805), impa1 (549811).

Reaction sequence 3
Step 1: 1D-myo-Inositol 1,3,4-trisphosphate => 1D-myo-Inositol 1,3,4,6-tetrakisphosphate. ATP + 1D-myo-Inositol 1,3,4-trisphosphate <=> ADP + 1D-myo-Inositol 1,3,4,6-tetrakisphosphate (R03429, EC 2.7.1.159). Catalysed by inositol-1,3,4-trisphosphate 5/6-kinase / inositol-tetrakisphosphate 1-kinase: XB5961849 (100144987), itpk1 (549890).
Step 2: 1D-myo-Inositol 1,3,4,6-tetrakisphosphate => 1D-myo-Inositol 1,3,4,5,6-pentakisphosphate. ATP + 1D-myo-Inositol 1,3,4,6-tetrakisphosphate <=> ADP + 1D-myo-Inositol 1,3,4,5,6-pentakisphosphate (R03478, EC 2.7.1.140). Catalysed by inositol-polyphosphate multikinase: ipmk (100485175).
Step 3: 1D-myo-Inositol 1,3,4,5,6-pentakisphosphate => Phytic acid. Phytic acid + ADP <=> 1D-myo-Inositol 1,3,4,5,6-pentakisphosphate + ATP (R05202, EC 2.7.1.158). Catalysed by inositol-pentakisphosphate 2-kinase: ippk (780205).

Further reactions
- 1-Phosphatidyl-D-myo-inositol => Inositol 1-phosphate. 1-Phosphatidyl-D-myo-inositol + H2O <=> Inositol 1-phosphate + 1,2-Diacyl-sn-glycerol (R03332, EC 3.1.4.11, 4.6.1.13). Catalysed by phosphatidylinositol phospholipase C, gamma-1: 100496658, plcg1; 1-phosphatidylinositol phosphodiesterase: 100494672; phosphatidylinositol phospholipase C, delta: plcd4, plcd1, plcd3; phosphatidylinositol phospholipase C, beta: plcb4, plcb3, plcb2, plcb1; phosphatidylinositol phospholipase C, gamma-2: plcg2; phosphatidylinositol phospholipase C, epsilon: plce1; phosphatidylinositol phospholipase C, eta: plch2, plch1.
- Inositol 1-phosphate => myo-Inositol. Inositol 1-phosphate + H2O <=> myo-Inositol + Orthophosphate (R01185, EC 3.1.3.25). Catalysed by myo-inositol-1(or 4)-monophosphatase: impa2, impa1.
- 3-Oxopropanoate => Acetyl-CoA. 3-Oxopropanoate + CoA + NAD+ <=> Acetyl-CoA + CO2 + NADH + H+ (R00705, EC 1.2.1.18, 1.2.1.27). Catalysed by malonate-semialdehyde dehydrogenase (acetylating) / methylmalonate-semialdehyde dehydrogenase: aldh6a1 (100491845).
- 3-Oxopropanoate => Acetyl-CoA. 3-Oxopropanoate + CoA + NADP+ <=> Acetyl-CoA + CO2 + NADPH + H+ (R00706, EC 1.2.1.18). Catalysed by malonate-semialdehyde dehydrogenase (acetylating) / methylmalonate-semialdehyde dehydrogenase: aldh6a1.
- Glycerone phosphate => D-Glyceraldehyde 3-phosphate. D-Glyceraldehyde 3-phosphate <=> Glycerone phosphate (R01015, EC 5.3.1.1). Catalysed by triosephosphate isomerase (TIM): tpi1 (100038162).
- myo-Inositol => D-Glucuronate. myo-Inositol + Oxygen <=> D-Glucuronate + H2O (R01184, EC 1.13.99.1). Catalysed by inositol oxygenase: miox (496668).
- myo-Inositol => 1-Phosphatidyl-D-myo-inositol. CDP-diacylglycerol + myo-Inositol <=> CMP + 1-Phosphatidyl-D-myo-inositol (R01802, EC 2.7.8.11). Catalysed by CDP-diacylglycerol--inositol 3-phosphatidyltransferase: cdipt (779827).
- 1-Phosphatidyl-D-myo-inositol => 1-Phosphatidyl-1D-myo-inositol 3-phosphate. ATP + 1-Phosphatidyl-D-myo-inositol <=> ADP + 1-Phosphatidyl-1D-myo-inositol 3-phosphate (R03362, EC 2.7.1.137, 2.7.1.154). Catalysed by phosphatidylinositol 3-kinase: pik3c3 (100485933); phosphatidylinositol-4-phosphate 3-kinase: pik3c2a (100038240), pik3c2g (100496878).
- 1-Phosphatidyl-1D-myo-inositol 3-phosphate => 1-Phosphatidyl-D-myo-inositol. 1-Phosphatidyl-1D-myo-inositol 3-phosphate + H2O <=> 1-Phosphatidyl-D-myo-inositol + Orthophosphate (R03363, EC 3.1.3.64, 3.1.3.67). Catalysed by myotubularin: mtm1 (548545); phosphatidylinositol-3,4,5-trisphosphate 3-phosphatase and dual-specificity protein phosphatase PTEN: pten (100144716).
- Phosphatidylinositol-3,4,5-trisphosphate => 1-Phosphatidyl-D-myo-inositol 4,5-bisphosphate. Phosphatidylinositol-3,4,5-trisphosphate + H2O <=> 1-Phosphatidyl-D-myo-inositol 4,5-bisphosphate + Orthophosphate (R04513, EC 3.1.3.67). Catalysed by phosphatidylinositol-3,4,5-trisphosphate 3-phosphatase and dual-specificity protein phosphatase PTEN: pten.
- 1-Phosphatidyl-D-myo-inositol 4,5-bisphosphate => 1-Phosphatidyl-1D-myo-inositol 4-phosphate. 1-Phosphatidyl-D-myo-inositol 4,5-bisphosphate + H2O <=> 1-Phosphatidyl-1D-myo-inositol 4-phosphate + Orthophosphate (R04404, EC 3.1.3.36). Catalysed by inositol polyphosphate 5-phosphatase INPP5B/F: ocrl (100125214), inpp5b (100497120); inositol polyphosphate 5-phosphatase INPP5E: inpp5e (100486470), 101731958, 101734556, 101734627, 101735025, 116409534; synaptojanin: synj2 (100216051), synj1 (100487517).
- 1-Phosphatidyl-1D-myo-inositol 4-phosphate => 1-Phosphatidyl-1D-myo-inositol 3,4-bisphosphate. ATP + 1-Phosphatidyl-1D-myo-inositol 4-phosphate <=> ADP + 1-Phosphatidyl-1D-myo-inositol 3,4-bisphosphate (R05795, EC 2.7.1.154). Catalysed by phosphatidylinositol-4-phosphate 3-kinase: pik3c2a, pik3c2g.
- 1-Phosphatidyl-1D-myo-inositol 3,4-bisphosphate => 1-Phosphatidyl-1D-myo-inositol 3-phosphate. 1-Phosphatidyl-1D-myo-inositol 3,4-bisphosphate + H2O <=> 1-Phosphatidyl-1D-myo-inositol 3-phosphate + Orthophosphate (R07299, EC 3.1.3.66). Catalysed by inositol polyphosphate-4-phosphatase: inpp4b, inpp4a.
- 1-Phosphatidyl-1D-myo-inositol 3-phosphate => 1-Phosphatidyl-1D-myo-inositol 3,5-bisphosphate. ATP + 1-Phosphatidyl-1D-myo-inositol 3-phosphate <=> ADP + 1-Phosphatidyl-1D-myo-inositol 3,5-bisphosphate (R05802, EC 2.7.1.150). Catalysed by 1-phosphatidylinositol-3-phosphate 5-kinase: pikfyve (550069).
- 1-Phosphatidyl-1D-myo-inositol 3,5-bisphosphate => 1-Phosphatidyl-1D-myo-inositol 5-phosphate. 1-Phosphatidyl-1D-myo-inositol 3,5-bisphosphate + H2O <=> 1-Phosphatidyl-1D-myo-inositol 5-phosphate + Orthophosphate (R10928, EC 3.1.3.95). Catalysed by myotubularin: mtm1; myotubularin-related protein 1/2: mtmr2 (100494494), mtmr1 (734091); myotubularin-related protein 3/4: mtmr4 (100151726), mtmr3 (100494490); myotubularin-related protein 6/7/8: mtmr7 (100485851), mtmr8 (100489239), mtmr6 (100497758); myotubularin-related protein 14: mtmr14 (100036693).
- 1-Phosphatidyl-1D-myo-inositol 5-phosphate => 1-Phosphatidyl-D-myo-inositol 4,5-bisphosphate. ATP + 1-Phosphatidyl-1D-myo-inositol 5-phosphate <=> ADP + 1-Phosphatidyl-D-myo-inositol 4,5-bisphosphate (R05803, EC 2.7.1.149). Catalysed by 1-phosphatidylinositol-5-phosphate 4-kinase: pip4k2a (100170468), pip4k2b (100380045), pip4k2c (448167).
- 1-Phosphatidyl-D-myo-inositol 4,5-bisphosphate => Phosphatidylinositol-3,4,5-trisphosphate. ATP + 1-Phosphatidyl-D-myo-inositol 4,5-bisphosphate <=> ADP + Phosphatidylinositol-3,4,5-trisphosphate (R04545, EC 2.7.1.153). Catalysed by phosphatidylinositol-4,5-bisphosphate 3-kinase catalytic subunit alpha/beta/delta: pik3ca (100144924), pik3cb (780390); phosphatidylinositol-4,5-bisphosphate 3-kinase catalytic subunit gamma: pik3cg (100158519).
- Phosphatidylinositol-3,4,5-trisphosphate => 1-Phosphatidyl-1D-myo-inositol 3,4-bisphosphate. Phosphatidylinositol-3,4,5-trisphosphate + H2O <=> 1-Phosphatidyl-1D-myo-inositol 3,4-bisphosphate + Orthophosphate (R09827, EC 3.1.3.36, 3.1.3.86). Catalysed by inositol polyphosphate 5-phosphatase INPP5B/F: ocrl, inpp5b; phosphatidylinositol-3,4,5-trisphosphate 5-phosphatase 1: inpp5d (100497417); phosphatidylinositol-3,4,5-trisphosphate 5-phosphatase 2: inppl1a (100485745), inppl1b (100496685); inositol polyphosphate 5-phosphatase INPP5E: inpp5e, 101731958, 101734556, 101734627, 101735025, 116409534; synaptojanin: synj2, synj1.
- 1-Phosphatidyl-1D-myo-inositol 3,5-bisphosphate => 1-Phosphatidyl-1D-myo-inositol 3-phosphate. 1-Phosphatidyl-1D-myo-inositol 3,5-bisphosphate + H2O <=> 1-Phosphatidyl-1D-myo-inositol 3-phosphate + Orthophosphate (R12124, EC 3.1.3.-). Catalysed by phosphatidylinositol 3,5-bisphosphate 5-phosphatase: fig4 (100379892).
- 1-Phosphatidyl-1D-myo-inositol 4-phosphate => 1-Phosphatidyl-D-myo-inositol. 1-Phosphatidyl-1D-myo-inositol 4-phosphate + H2O <=> 1-Phosphatidyl-D-myo-inositol + Orthophosphate (R11680, EC 3.1.3.-). Catalysed by phosphatidylinositol 4-phosphatase: sacm1l (100497354); phosphatidylinositol 4-phosphatase: inpp5f (100379801).
- D-myo-Inositol 1,4,5-trisphosphate => 1D-myo-Inositol 1,4-bisphosphate. D-myo-Inositol 1,4,5-trisphosphate + H2O <=> 1D-myo-Inositol 1,4-bisphosphate + Orthophosphate (R03394, EC 3.1.3.56). Catalysed by inositol polyphosphate 5-phosphatase INPP5A: inpp5a; inositol polyphosphate 5-phosphatase INPP5J/K: inpp5k, inpp5j.
- 1D-myo-Inositol 1,4-bisphosphate => myo-Inositol 4-phosphate. 1D-myo-Inositol 1,4-bisphosphate + H2O <=> myo-Inositol 4-phosphate + Orthophosphate (R03393, EC 3.1.3.57). Catalysed by inositol polyphosphate 1-phosphatase: inpp1.
- myo-Inositol 4-phosphate => myo-Inositol. myo-Inositol 4-phosphate + H2O <=> myo-Inositol + Orthophosphate (R01186, EC 3.1.3.25). Catalysed by myo-inositol-1(or 4)-monophosphatase: impa2, impa1.
- D-myo-Inositol 1,4,5-trisphosphate => 1D-myo-Inositol 1,4,5,6-tetrakisphosphate. ATP + D-myo-Inositol 1,4,5-trisphosphate <=> ADP + 1D-myo-Inositol 1,4,5,6-tetrakisphosphate (R05800, EC 2.7.1.151). Catalysed by inositol-polyphosphate multikinase: ipmk.
- 1D-myo-Inositol 1,4,5,6-tetrakisphosphate => 1D-myo-Inositol 1,3,4,5,6-pentakisphosphate. ATP + 1D-myo-Inositol 1,4,5,6-tetrakisphosphate <=> ADP + 1D-myo-Inositol 1,3,4,5,6-pentakisphosphate (R05801, EC 2.7.1.151). Catalysed by inositol-polyphosphate multikinase: ipmk.
- 1D-myo-Inositol 1,3,4,5-tetrakisphosphate => D-myo-Inositol 1,4,5-trisphosphate. 1D-myo-Inositol 1,3,4,5-tetrakisphosphate + H2O <=> D-myo-Inositol 1,4,5-trisphosphate + Orthophosphate (R03434, EC 3.1.3.62). Catalysed by multiple inositol-polyphosphate phosphatase / 2,3-bisphosphoglycerate 3-phosphatase: minpp1 (100493648).
- 1D-myo-Inositol 1,3,4-trisphosphate => 1D-myo-Inositol 1,3,4,5-tetrakisphosphate. ATP + 1D-myo-Inositol 1,3,4-trisphosphate <=> ADP + 1D-myo-Inositol 1,3,4,5-tetrakisphosphate (R03428, EC 2.7.1.159). Catalysed by inositol-1,3,4-trisphosphate 5/6-kinase / inositol-tetrakisphosphate 1-kinase: XB5961849, itpk1.
- Phytic acid => 1-Diphosinositol pentakisphosphate. ATP + Phytic acid <=> ADP + 1-Diphosinositol pentakisphosphate (R05799, EC 2.7.4.24). Catalysed by inositol-hexakisphosphate/diphosphoinositol-pentakisphosphate 1-kinase: ppip5k2 (100135086), ppip5k1 (100493265).
- 1-Diphosinositol pentakisphosphate => 1D-myo-Inositol 1,5-bis(diphosphate) 2,3,4,6-tetrakisphosphate. ATP + 1-Diphosinositol pentakisphosphate <=> ADP + 1D-myo-Inositol 1,5-bis(diphosphate) 2,3,4,6-tetrakisphosphate (R10548, EC 2.7.4.21). Catalysed by inositol-hexakisphosphate 5-kinase: ip6k2 (548709), ip6k1 (780040).
- Phytic acid => 5-PP-InsP5. ATP + Phytic acid <=> ADP + 5-PP-InsP5 (R09087, EC 2.7.4.21). Catalysed by inositol-hexakisphosphate 5-kinase: ip6k2, ip6k1.
- 5-PP-InsP5 => 1D-myo-Inositol 1,5-bis(diphosphate) 2,3,4,6-tetrakisphosphate. ATP + 5-PP-InsP5 <=> ADP + 1D-myo-Inositol 1,5-bis(diphosphate) 2,3,4,6-tetrakisphosphate (R08964, EC 2.7.4.24). Catalysed by inositol-hexakisphosphate/diphosphoinositol-pentakisphosphate 1-kinase: ppip5k2, ppip5k1.
- D-myo-Inositol 1,3-bisphosphate => Inositol 1-phosphate. D-myo-Inositol 1,3-bisphosphate + H2O <=> Inositol 1-phosphate + Orthophosphate (R03330, EC 3.1.3.64). Catalysed by myotubularin: mtm1.
- 1D-myo-Inositol 3,4,5,6-tetrakisphosphate <=> 1D-myo-Inositol 1,3,4,5,6-pentakisphosphate. ATP + 1D-myo-Inositol 3,4,5,6-tetrakisphosphate <=> ADP + 1D-myo-Inositol 1,3,4,5,6-pentakisphosphate (R03479, EC 2.7.1.134). Catalysed by inositol-1,3,4-trisphosphate 5/6-kinase / inositol-tetrakisphosphate 1-kinase: XB5961849, itpk1.
- D-Glucose 6-phosphate <=> 1D-myo-Inositol 3-phosphate (R07324, EC 5.5.1.4). Catalysed by myo-inositol-1-phosphate synthase: isyna1 (100144940).

Name of this pathway: Inositol phosphate metabolism - Xenopus tropicalis (tropical clawed frog)
KEGG pathway xtr00562
Class: Metabolism > Carbohydrate metabolism

Modules complete in this genome
- Inositol phosphate metabolism, PI=> PIP2 => Ins(1,4,5)P3 => Ins(1,3,4,5)P4 (M00130)
- Inositol phosphate metabolism, Ins(1,3,4,5)P4 => Ins(1,3,4)P3 => myo-inositol (M00131)
- Inositol phosphate metabolism, Ins(1,3,4)P3 => phytate (M00132)
